Organism: Triticum aestivum
Source: MapMan bin assignment (PLAZA 5.0)

Biosynthesis (30):
LOC123060281 LOC123128255 LOC123112293 LOC123093304 LOC123150554 LOC123068794 LOC123157646 LOC123121816 LOC123084780 LOC123148383 LOC123160528 LOC123092250 LOC123104069 LOC123077298 LOC123044519 LOC123167636 LOC123098572 LOC123150166 LOC123165836 LOC123052419 LOC123128170 LOC123137977 LOC123188225 LOC123085754 LOC123097587
LOC123145357 LOC123145266 LOC123138091 LOC123165863 LOC123158144

Modification and degradation (92):
LOC123096840, LOC123047180, LOC123180074, LOC123182804, LOC123144993, LOC123085033, LOC542807, LOC123066580, LOC123096592, LOC123091621, LOC123043625, LOC123093020, LOC123092723, LOC123098304, LOC123162857, LOC123127316, LOC123086399, LOC123063411, LOC123071107, LOC123054987, LOC123053841, LOC123075607, LOC123137732, LOC123127901, LOC123085336,
LOC123083968, LOC123134294, LOC123094987, LOC123182657, LOC123104616, LOC123098531, LOC123091095, LOC123120439, LOC123189807, LOC123162765, LOC123096096, LOC123189701, LOC123100064, LOC123138193, LOC123136993, LOC123094721, LOC123079944, LOC123041614, LOC123144393, LOC123159577, LOC123120406, LOC123064876, LOC123142395, LOC123078451, LOC123112887,
LOC123103087, LOC123046037, LOC123105996, LOC123056900, LOC123091616, LOC123140418, LOC123103132, LOC123061350, LOC123165480, LOC123086884, LOC123111290, LOC123086242, LOC123053916, LOC123182106, LOC123064611, LOC123180075, LOC123089895, LOC123098019, LOC123048656, LOC123094687, LOC123122394, LOC123190838, LOC123085717, LOC123097626, TraesCS3B03G1031800,
TraesCS4D03G0037800, LOC123187423, LOC123182754, LOC123062774, LOC123187882, LOC123111198, LOC123084820, LOC123086376, LOC123141727, LOC123148048, LOC123103811, LOC123093264, LOC123086223, LOC123092288, LOC123096548, LOC123170355, LOC123099788

MapMan bin: Cell wall organisation > pectin > rhamnogalacturonan I
Identifier: 21.3.2
Parent bin: Cell wall organisation > pectin
Child terms with annotated genes: Cell wall organisation > pectin > rhamnogalacturonan I > biosynthesis (30); Cell wall organisation > pectin > rhamnogalacturonan I > modification and degradation (92)
